Protein lipoylation via exogenous pathway in Sporosarcina ureilytica

Class: Protein modification. Proteins placed by automatic annotation (unreviewed entries).

Sub-pathway: protein N(6)-(lipoyl)lysine from lipoate
Step 1 of 2: lipoate--protein ligase (EC 6.3.1.20). Genes: BI350_13970 (A0A1D8JII7)
  L-lysyl-[lipoyl-carrier protein] + (R)-lipoate + ATP = N(6)-[(R)-lipoyl]-L-lysyl-[lipoyl-carrier protein] + AMP + diphosphate + H(+) [RHEA:49288]
